MapMan bin: Coenzyme metabolism > iron-sulfur cluster assembly machinery
Species: Oryza brachyantha
Database: MapMan bin assignment (PLAZA 5.0)
Identifier: 7.11
Parent bin: Coenzyme metabolism
Child terms with annotated genes: Coenzyme metabolism > iron-sulfur cluster assembly machinery > plastidial SUF system (13); Coenzyme metabolism > iron-sulfur cluster assembly machinery > mitochondrial ISC system (20); Coenzyme metabolism > iron-sulfur cluster assembly machinery > cytosolic CIA system (9); Coenzyme metabolism > iron-sulfur cluster assembly machinery > plastid-to-cytosol iron-sulfur cluster transfer (1)

Coenzyme metabolism > iron-sulfur cluster assembly machinery > plastidial SUF system (13):
OB01G44710, LOC102718420, OB03G25970, LOC102704961, LOC102702383, OB06G33470, OB12G17670, OB01G11660, LOC102705766, OB12G14470, OB09G11920, LOC102722968, LOC102710444

Coenzyme metabolism > iron-sulfur cluster assembly machinery > mitochondrial ISC system (20):
LOC102720500, OB03G17950, LOC102699895, LOC102704254, LOC102709852, LOC102718232, LOC102706042, OB07G29560, OB12G20270, LOC102706762, LOC121054446, OB03G21300, OB09G14090, OB01G34690, LOC102710386, LOC102699565, LOC102706075, LOC102722492, LOC102707616, OB01G42130

Coenzyme metabolism > iron-sulfur cluster assembly machinery > cytosolic CIA system (9):
LOC102702278 LOC102702559 LOC102716239 LOC102718162 LOC102719738 OB03G42860 OB04G23930 OB07G13770 OB07G16660

Coenzyme metabolism > iron-sulfur cluster assembly machinery > plastid-to-cytosol iron-sulfur cluster transfer (1):
OB07G19700
